Pathway: Cyanoamino acid metabolism - Granulosicoccus antarcticus
KEGG pathway gai00460
Organism: Granulosicoccus antarcticus (Prokaryotes > Bacteria > other Gammaproteobacteria > Granulosicoccus)
Genes are placed on KEGG's reference pathway by orthology. The organism may not use every step.
Class: Metabolism > Metabolism of other amino acids

## Reactions
- Formamide => Ammonia. Formamide + H2O <=> Formate + Ammonia (R00524, EC 3.5.1.49). Catalysed by formamidase: fmdA_2 (IMCC3135_20690).
- alpha-Aminopropiononitrile => Alanine. alpha-Aminopropiononitrile + 2 H2O <=> Alanine + Ammonia (R03542, EC 3.5.5.1). Catalysed by nitrilase: IMCC3135_05125, nitA (IMCC3135_18435).
- gamma-Amino-gamma-cyanobutanoate => Glutamate. gamma-Amino-gamma-cyanobutanoate + 2 H2O <=> Glutamate + Ammonia (R01887, EC 3.5.5.1). Catalysed by nitrilase: IMCC3135_05125, nitA.
- L-Asparagine => L-Aspartate. L-Asparagine + H2O <=> L-Aspartate + Ammonia (R00485, EC 3.5.1.1). Catalysed by L-asparaginase: ansA (IMCC3135_01290); L-asparaginase / beta-aspartyl-peptidase: iaaA (IMCC3135_13365).
- 3-Cyano-L-alanine => gamma-Glutamyl-beta-cyanoalanine. 3-Cyano-L-alanine + L-Glutamate <=> gamma-Glutamyl-beta-cyanoalanine + H2O (R03970, EC 2.3.2.2). Catalysed by gamma-glutamyltranspeptidase / glutathione hydrolase: ggt_1 (IMCC3135_02590), ggt_2 (IMCC3135_03320), ywrD_2 (IMCC3135_18490).
- 3-Aminopropiononitrile => gamma-Glutamyl-beta-aminopropiononitrile. 3-Aminopropiononitrile + L-Glutamate <=> gamma-Glutamyl-beta-aminopropiononitrile + H2O (R03971, EC 2.3.2.2). Catalysed by gamma-glutamyltranspeptidase / glutathione hydrolase: ggt_1, ggt_2, ywrD_2.
- Dhurrin => (S)-4-Hydroxymandelonitrile. Dhurrin + H2O <=> (S)-4-Hydroxymandelonitrile + beta-D-Glucose (R10035, EC 3.2.1.21). Catalysed by beta-glucosidase: bglA (IMCC3135_14705).
- Glycine <=> L-Serine. 5,10-Methylenetetrahydrofolate + Glycine + H2O <=> Tetrahydrofolate + L-Serine (R00945, EC 2.1.2.1). Catalysed by glycine hydroxymethyltransferase: glyA2_1 (IMCC3135_12095), glyA2_2 (IMCC3135_23260).
- Prunasin => Mandelonitrile. Prunasin + H2O <=> Mandelonitrile + D-Glucose (R02558, EC 3.2.1.21). Catalysed by beta-glucosidase: bglA.
- Amygdalin => Prunasin. Prunasin + D-Glucose <=> Amygdalin + H2O (R02985, EC 3.2.1.21). Catalysed by beta-glucosidase: bglA.
- Lotaustralin => (2R)-2-Hydroxy-2-methylbutanenitrile. Lotaustralin + H2O <=> (2R)-2-Hydroxy-2-methylbutanenitrile + beta-D-Glucose (R10039, EC 3.2.1.21). Catalysed by beta-glucosidase: bglA.
- Linamarin => Acetone cyanohydrin. Linamarin + H2O <=> Acetone cyanohydrin + beta-D-Glucose (R10040, EC 3.2.1.21). Catalysed by beta-glucosidase: bglA.
